MapMan bin: Solute transport > channels > CorA family > metal cation transporter (CorA)
Species: Brassica rapa
Database: MapMan bin assignment (PLAZA 5.0)
Identifier: 24.3.3.2
Parent bin: Solute transport > channels > CorA family

Genes assigned to this bin (3):
- BraA08t34436Z
- BraA04t18699Z
- BraA07t28467Z
